pentose phosphate pathway (partial) in Saccharina japonica
Subsystem of sjapgem S.japonica carotenoid curated, a genome-scale metabolic model of Saccharina japonica. It holds 3 reactions and 4 genes.

reaction | equation | compartment | EC | gene rule | PMID
RIBULP3EPIM-RXN: ribulose-5-phosphate 3-epimerase | D-ribulose 5-phosphate ⇌ D-xylulose 5-phosphate | cytosol | - | (SJ11687) or (SJ04905) | -
1TRANSKETO-RXN: transketolase | D-sedoheptulose 7-phosphate + D-glyceraldehyde 3-phosphate ⇌ D-ribose 5-phosphate + D-xylulose 5-phosphate | cytosol | - | (SJ12529) or (SJ12026) | -
2TRANSKETO-RXN: transketolase | D-erythrose 4-phosphate + D-xylulose 5-phosphate ⇌ β-D-fructofuranose 6-phosphate + D-glyceraldehyde 3-phosphate | cytosol | - | (SJ12529) or (SJ12026) | -